Organism: Devosia chinhatensis. Proteins placed by automatic annotation (unreviewed entries).

Other members. Genes: efp (VE26_11275, A0A0F5FEL3)

Pathway: polypeptide chain elongation (protein biosynthesis) in Devosia chinhatensis.
